Organism: Physcomitrium patens
Source: MapMan bin assignment (MapMan store resource 542)

Genes assigned to this bin (3):
- pp3c1_21110v3.1
- pp3c1_21114v3.1
- pp3c10_5440v3.1

MapMan bin: Protein translocation > nucleus > nucleocytoplasmic transport > nuclear transport receptor activities > export karyopherin (XPO1)
Identifier: 23.5.2.1.7
Parent bin: Protein translocation > nucleus > nucleocytoplasmic transport > nuclear transport receptor activities
